Heme O biosynthesis in Microbacterium oryzae

Class: Porphyrin-containing compound metabolism. Proteins placed by automatic annotation (unreviewed entries).

Sub-pathway: heme O from protoheme
Step 1 of 1: heme o synthase (EC 2.5.1.141). Genes: ctaB (D7D94_05065, A0A6I6E613)
  heme b + (2E,6E)-farnesyl diphosphate + H2O = Fe(II)-heme o + diphosphate [RHEA:28070]
